# Dorso-ventral axis formation - Mirounga angustirostris (Northern elephant seal)
KEGG pathway mano04320
Organism: Mirounga angustirostris (Northern elephant seal) (Eukaryotes > Animals > Mammals > Carnivora)
The steps and any description are KEGG's general ones. This genome's genes are matched to them by orthology.
Only part of this genome's gene assignments is listed here.
Class: Organismal Systems > Development and regeneration

Interactions and regulation (reference wiring, genes placed by orthology)
EGFR activates GRB2.
SOS1/SOS2 binds GRB2.
KRAS binds GRB2.
KRAS activates BRAF.
BRAF phosphorylates MAP2K1.
MAP2K1 phosphorylates MAPK3/MAPK1.
MAPK3/MAPK1 phosphorylates ETS1.
MAPK3/MAPK1 inhibits ETV7/ETV6.

Genes
PIWIL2 (123847435): aubergine [K02156]
PIWIL3 (123852441): aubergine [K02156]
PIWIL1 (123852462): aubergine [K02156]
PIWIL4 (123856705): aubergine [K02156]
NOTCH1 (123850151): Notch 1 [K02599]
CPEB3 (123846671): cytoplasmic polyadenylation element-binding protein [K02602]
CPEB2 (123848708): cytoplasmic polyadenylation element-binding protein [K02602]
123860848: cytoplasmic polyadenylation element-binding protein [K02602]
CPEB4 (123861648): cytoplasmic polyadenylation element-binding protein [K02602]
ETS1 (123857664): C-ets-1 [K02678]
SOS1 (123851004): son of sevenless [K03099]
SOS2 (123861572): son of sevenless [K03099]
ETV7 (123837684): ETS translocation variant 6/7 [K03211]
ETV6 (123843959): ETS translocation variant 6/7 [K03211]
EGFR (123835739): epidermal growth factor receptor [K04361; EC 2.7.10.1]
GRB2 (123853774): growth factor receptor-bound protein 2 [K04364]
BRAF (123835238): B-Raf proto-oncogene serine/threonine-protein kinase [K04365; EC 2.7.11.1]
MAP2K1 (123861074): mitogen-activated protein kinase kinase 1 [K04368; EC 2.7.12.2]
MAPK3 (123844599): mitogen-activated protein kinase 1/3 [K04371; EC 2.7.11.24]
MAPK1 (123852845): mitogen-activated protein kinase 1/3 [K04371; EC 2.7.11.24]
KRAS (123840607): GTPase KRas [K07827]
NOTCH2 (123859199): Notch 2 [K20994]
NOTCH3 (123833993): Notch 3 [K20995]
NOTCH4 (123837599): Notch 4 [K20996]
